Organism: Nitrincola iocasae KXZD1103, genome GCF_008727795.1 (Gammaproteobacteria); 14 of 15 orthologous groups of one pathway present.

- AccA, Acetyl-CoA carboxylase alpha subunit (COG0825; EC 6.4.1.2): F5I99_RS15030 (WP_151057381.1, 319 aa)
  hydrogencarbonate + acetyl-CoA + ATP = malonyl-CoA + ADP + phosphate + H(+)
- AccB, Biotin carboxyl carrier protein (COG0511): F5I99_RS03190 (WP_151053617.1, 151 aa), F5I99_RS14910 (WP_151057346.1, 600 aa)
- AccC, Biotin carboxylase (COG0439; EC 6.3.4.14): F5I99_RS03185 (WP_151053616.1, 446 aa), F5I99_RS13575 (WP_151056860.1, 407 aa)
  N(6)-biotinyl-L-lysyl-[protein] + hydrogencarbonate + ATP = N(6)-carboxybiotinyl-L-lysyl-[protein] + ADP + phosphate + H(+)
- AccD, Acetyl-CoA carboxylase beta subunit (COG0777; EC 6.4.1.2): F5I99_RS10940 (WP_151055951.1, 304 aa)
  hydrogencarbonate + acetyl-CoA + ATP = malonyl-CoA + ADP + phosphate + H(+)
- FabD, Malonyl CoA-acyl carrier protein transacylase (COG0331; EC 2.3.1.39): F5I99_RS08690 (WP_151055086.1, 311 aa)
  holo-[ACP] + malonyl-CoA = malonyl-[ACP] + CoA
- FabH, 3-oxoacyl-[acyl-carrier-protein] synthase III (COG0332; EC 2.3.1.41;EC 2.3.1.180): F5I99_RS11450 (WP_151056125.1, 372 aa)
  a fatty acyl-[ACP] + malonyl-[ACP] + H(+) = a 3-oxoacyl-[ACP] + holo-[ACP] + CO2; malonyl-[ACP] + acetyl-CoA + H(+) = 3-oxobutanoyl-[ACP] + CO2 + CoA
- FabG, 3-oxoacyl-[acyl-carrier-protein] reductase (COG1028; EC 1.1.1.100): F5I99_RS03815 (WP_151053726.1, 247 aa), F5I99_RS04475 (WP_151053843.1, 260 aa), F5I99_RS05140 (WP_151053961.1, 251 aa), F5I99_RS07940 (WP_151054792.1, 253 aa), F5I99_RS08045 (WP_151054831.1, 259 aa), F5I99_RS08165 (WP_151054876.1, 231 aa), F5I99_RS08695 (WP_151055089.1, 247 aa), F5I99_RS08920 (WP_151055168.1, 253 aa), F5I99_RS08975 (WP_151055193.1, 267 aa), F5I99_RS09115 (WP_151055253.1, 243 aa), F5I99_RS09330 (WP_151055369.1, 234 aa), F5I99_RS11760 (WP_151056241.1, 252 aa), F5I99_RS13560 (WP_151056854.1, 249 aa), F5I99_RS13660 (WP_151056890.1, 253 aa), F5I99_RS18760 (WP_151058707.1, 259 aa)
  a (3R)-hydroxyacyl-[ACP] + NADP(+) = a 3-oxoacyl-[ACP] + NADPH + H(+)
- FabA, 3-hydroxymyristoyl/3-hydroxydecanoyl-[acyl carrier protein] dehydratase (COG0764; EC 4.2.1.59): F5I99_RS01785 (WP_151053371.1, 171 aa), F5I99_RS15060 (WP_151057391.1, 145 aa)
  a (3R)-hydroxyacyl-[ACP] = a (2E)-enoyl-[ACP] + H2O
- FabB, 3-oxoacyl-[acyl-carrier-protein] synthase (COG0304; EC 2.3.1.41): F5I99_RS01780 (WP_151053370.1, 405 aa), F5I99_RS08705 (WP_151055090.1, 412 aa), F5I99_RS15145 (WP_151057419.1, 637 aa)
  a fatty acyl-[ACP] + malonyl-[ACP] + H(+) = a 3-oxoacyl-[ACP] + holo-[ACP] + CO2
- PaaJ, Acetyl-CoA acetyltransferase (COG0183; EC 2.3.1.9): F5I99_RS02860 (WP_151053559.1, 393 aa), F5I99_RS07205 (WP_151054516.1, 393 aa), F5I99_RS07900 (WP_151054776.1, 393 aa), F5I99_RS12565 (WP_151056508.1, 390 aa), F5I99_RS15405 (WP_151057515.1, 392 aa), F5I99_RS15475 (WP_151057540.1, 394 aa)
  2 acetyl-CoA = acetoacetyl-CoA + CoA
- FadB, 3-hydroxyacyl-CoA dehydrogenase (COG1250; EC 1.1.1.35): F5I99_RS00755 (WP_225307493.1, 309 aa), F5I99_RS15410 (WP_151057517.1, 716 aa)
  a (3S)-3-hydroxyacyl-CoA + NAD(+) = a 3-oxoacyl-CoA + NADH + H(+)
- CaiD, Enoyl-CoA hydratase/carnithine racemase (COG1024; EC 4.2.1.17;EC 4.2.1.149): F5I99_RS05500 (WP_151054027.1, 366 aa), F5I99_RS07210 (WP_225307585.1, 262 aa), F5I99_RS07850 (WP_225307593.1, 286 aa), F5I99_RS07920 (WP_151054784.1, 258 aa), F5I99_RS07925 (WP_151054786.1, 367 aa), F5I99_RS15410 (WP_151057517.1, 716 aa), F5I99_RS15425 (WP_151057523.1, 252 aa)
  (1) a 4-saturated-(3S)-3-hydroxyacyl-CoA = a (3E)-enoyl-CoA + H2O. (2) a (3S)-3-hydroxyacyl-CoA = a (2E)-enoyl-CoA + H2O; (R)-carnitinyl-CoA = crotonobetainyl-CoA + H2O
- CaiA, Acyl-CoA dehydrogenase (COG1960; EC 1.3.99.-): F5I99_RS05385 (WP_151054004.1, 392 aa), F5I99_RS05485 (WP_151054024.1, 590 aa), F5I99_RS07860 (WP_151054761.1, 388 aa), F5I99_RS07915 (WP_151054782.1, 384 aa), F5I99_RS15450 (WP_151057531.1, 599 aa)
- AcpP, Acyl carrier protein (COG0236): F5I99_RS08700 (WP_010323864.1, 77 aa)
Not found in this genome: FabI (COG0623)

Pathway or system: Fatty acids biosynthesis.
